Pathway: Degradation of flavonoids - Corynebacterium breve
KEGG pathway cbre00946
Organism: Corynebacterium breve (Prokaryotes > Bacteria > Actinomycetota > Corynebacterium)
Projected from a reference pathway through KEGG orthologs, so not all of it need apply to this organism.
Class: Metabolism > Biosynthesis of other secondary metabolites

[Reactions]
- Daidzin => Daidzein. Daidzin + H2O <=> Daidzein + beta-D-Glucose (R13051, EC 3.2.1.21). Catalysed by beta-glucosidase: QP027_00755, QP027_12115.
- Genistin => Genistein. Genistin + H2O <=> Genistein + beta-D-Glucose (R13052, EC 3.2.1.21). Catalysed by beta-glucosidase: QP027_00755, QP027_12115.
- Isoquercitrin => Quercetin. Isoquercitrin + H2O <=> Quercetin + beta-D-Glucose (R13065, EC 3.2.1.21). Catalysed by beta-glucosidase: QP027_00755, QP027_12115.
- Naringenin 7-O-beta-D-glucoside => Naringenin. Naringenin 7-O-beta-D-glucoside + H2O <=> Naringenin + beta-D-Glucose (R13081, EC 3.2.1.21). Catalysed by beta-glucosidase: QP027_00755, QP027_12115.
